One subsystem of 70346.7 (emmamglass/ProbioticsAndWomensHealth), a genome-scale metabolic model of Acinetobacter variabilis: 5 reactions and 4 genes.
The model file names no subsystems; reactions are grouped by the subsystem or pathway that their identifiers have in BiGG, VMH, KEGG or MetaCyc, so a group may be only a fragment of its pathway.
The model names genes by KEGG entries, such as arj:DOM24_01090. These are probably homologs, not this organism's own genes.

1. R05506, EC 2.3.1.-, 2.3.1.16
   Benzoyl acetyl-CoA + CoA <=> Benzoyl-CoA + Acetyl-CoA  (cytosol)
   Genes: arj:DOM24_01090 or aid:CTZ23_07080 or alw:FOB21_13065

2. rxn03724, EC 1.14.12.12
   Ethylenzene => Styrene + 2 H+  (cytosol)
   Genes: ebt:EBL_c34260

3. rxn11656, EC 1.14.12.12
   NADH + O2 + H+ + Ethylenzene => (S)-1-Phenylethanol + H2O + NAD  (cytosol)
   Genes: ebt:EBL_c34260

4. rxn11657, EC 1.14.12.12
   NADH + O2 + H+ + (S)-1-Phenylethanol => Acetophenone + 2 H2O + NAD  (cytosol)
   Genes: ebt:EBL_c34260

5. rxn03727, EC 1.14.12.12
   O2 + 2 Acetophenone => 2 2-Hydroxyacetophenone  (cytosol)
   Genes: ebt:EBL_c34260

Subsystem: Ethylbenzene degradation